A KEGG organism pathway
Organism: Saccharomyces eubayanus (Eukaryotes > Fungi > Ascomycetes > Saccharomycetes)
The steps and any description are KEGG's general ones. This genome's genes are matched to them by orthology.

Interactions and regulation (reference wiring, genes placed by orthology):
* Sirolimus (JAN/USAN/INN) is linked to DI49_3079 [MTOR]/DI49_3181 [MTOR] (relation type not given).
* DI49_3079 [MTOR]/DI49_3181 [MTOR] activates the complex of DI49_3672 [SNRPD3] + DI49_2399 [SIN3A] + DI49_0393 [UME6].
* The complex of DI49_3672 [SNRPD3] + DI49_2399 [SIN3A] + DI49_0393 [UME6] induces expression of DI49_2641 [ATG32].
* DI49_2301 [WSC]/DI49_2411 [WSC]/DI49_4467 [WSC] indirectly activates DI49_0084 [PRKCA].
* DI49_0084 [PRKCA] activates DI49_2925 [BCK1] by phosphorylation.
* DI49_2925 [BCK1] activates DI49_5056 [MKK1_2]/DI49_5324 [MKK1_2] by phosphorylation.
* DI49_5056 [MKK1_2]/DI49_5324 [MKK1_2] activates DI49_2436 [MAPK7]/DI49_3221 [MAPK7] by phosphorylation.
* DI49_2436 [MAPK7]/DI49_3221 [MAPK7] indirectly activates DI49_2641 [ATG32].
* DI49_2640 [SLN1] indirectly inhibits DI49_3533 [SSK1].
* DI49_3533 [SSK1] indirectly activates DI49_2894 [PBS2].
* DI49_2894 [PBS2] activates DI49_3638 [P38] by phosphorylation.
* DI49_3638 [P38] indirectly activates DI49_2744 [CSNK2A] group (DI49_2744 [CSNK2A], DI49_4903 [CSNK2A], DI49_1948 [CSNK2B], DI49_4884 [CSNK2B]).
* DI49_2744 [CSNK2A] group activates DI49_2641 [ATG32] by phosphorylation.
* DI49_5481 [YME1L1] activates DI49_2641 [ATG32].
* DI49_2641 [ATG32] activates DI49_0109 [GABARAP].
* DI49_2719 [FIS1] activates DI49_3528 [DNM1L].
* DI49_3528 [DNM1L] activates DI49_5505 [ATG11].
* The complex of DI49_1762 [MDM34] + DI49_0050 [MDM10] + DI49_2394 [MDM12] + DI49_3523 [MMM1] activates DI49_3528 [DNM1L].

Genes:
* DI49_3079: TOR1-like protein [K07203; EC 2.7.11.1]
* DI49_3181: TOR2-like protein [K07203; EC 2.7.11.1]
* DI49_3672: SMD3-like protein [K11088]
* DI49_2399: SIN3-like protein [K11644]
* DI49_0393: UME6-like protein [K09243]
* DI49_2641: ATG32-like protein [K17984]
* DI49_5481: hypothetical protein [K08955; EC 3.4.24.-]
* DI49_2301: WSC3-like protein [K11244]
* DI49_2411: hypothetical protein [K11244]
* DI49_4467: WSC2-like protein [K11244]
* DI49_0084: PKC1-like protein [K02677; EC 2.7.11.13]
* DI49_2925: BCK1-like protein [K11229; EC 2.7.11.25]
* DI49_5056: MKK1-like protein [K08294; EC 2.7.12.2]
* DI49_5324: MKK2-like protein [K08294; EC 2.7.12.2]
* DI49_2436: SLT2-like protein [K04464; EC 2.7.11.24]
* DI49_3221: KDX1-like protein [K04464; EC 2.7.11.24]
* DI49_2640: SLN1-like protein [K11231; EC 2.7.13.3]
* DI49_3533: SSK1-like protein [K11233]
* DI49_2894: PBS2-like protein [K11227; EC 2.7.12.2]
* DI49_3638: HOG1-like protein [K04441; EC 2.7.11.24]
* DI49_2744: CKA1-like protein [K03097; EC 2.7.11.1]
* DI49_4903: CKA2-like protein [K03097; EC 2.7.11.1]
* DI49_1948: CKB1-like protein [K03115]
* DI49_4884: CKB2-like protein [K03115]
* DI49_2719: FIS1-like protein [K17969]
* DI49_3528: DNM1-like protein [K17065; EC 3.6.5.5]
* DI49_5505: ATG11-like protein [K08330]
* DI49_1762: MDM34-like protein [K17775]
* DI49_0050: MDM10-like protein [K17774]
* DI49_2394: MDM12-like protein [K17765]
* DI49_3523: MMM1-like protein [K17764]
* DI49_0109: ATG8-like protein [K08341]
* DI49_1797: ATG1-like protein [K08269; EC 2.7.11.1]
* DI49_3856: ATG33-like protein [K19717]
* DI49_0822: PTC6-like protein [K19708; EC 3.1.3.16, 3.1.3.43]
* DI49_0394: MSS4-like protein [K00889; EC 2.7.1.68]
* DI49_2687: FMC1-like protein [K18191]
* DI49_5146: MIP1-like protein [K02332; EC 2.7.7.7]
* DI49_2372: MDM38-like protein [K17800]
* DI49_1560: UBP3-like protein [K11841; EC 3.4.19.12]
* DI49_4784: BRE5-like protein [K19718]

This pathway is Mitophagy - yeast - Saccharomyces eubayanus.
KEGG pathway seub04139
Class: Cellular Processes > Transport and catabolism
